Peroxisome - Hyphomicrobium nitrativorans
KEGG pathway hni04146
Organism: Hyphomicrobium nitrativorans (Prokaryotes > Bacteria > Alphaproteobacteria > Hyphomicrobium)
The steps and any description are KEGG's general ones. This genome's genes are matched to them by orthology.
Class: Cellular Processes > Transport and catabolism

Peroxisomes are essential organelles that play a key role in redox signalling and lipid homeostasis. They contribute to many crucial metabolic processes such as fatty acid oxidation, biosynthesis of ether lipids and free radical detoxification. The biogenesis of peroxisomes starts with the early peroxins PEX3, PEX16 and PEX19 and proceeds via several steps. The import of membrane proteins into peroxisomes needs PEX19 for recognition, targeting and insertion via docking at PEX3. Matrix proteins in the cytosol are recognized by peroxisomal targeting signals (PTS) and transported to the docking complex at the peroxisomal membrane. Peroxisomes' deficiencies lead to severe and often fatal inherited peroxisomal disorders (PD). PDs are usually classified in two groups. The first group is disorders of peroxisome biogenesis which include Zellweger syndrome, and the second group is single peroxisomal enzyme deficiencies.

Genes:
* W911_11545: AMP-dependent synthetase [K01897; EC 6.2.1.3]
* W911_03210: serine--glyoxylate aminotransferase [K00830; EC 2.6.1.44, 2.6.1.45, 2.6.1.51]
* W911_15800: serine--glyoxylate aminotransferase [K00830; EC 2.6.1.44, 2.6.1.45, 2.6.1.51]
* W911_11765: isocitrate dehydrogenase [K00031; EC 1.1.1.42]
* W911_07460: catalase [K03781; EC 1.11.1.6]
* W911_07675: superoxide dismutase [K04564; EC 1.15.1.1]
* W911_15035: superoxide dismutase [K04564; EC 1.15.1.1]
